A KEGG organism pathway
Organism: Streptomyces rochei (Prokaryotes > Bacteria > Actinomycetota > Streptomyces)
Projected from a reference pathway through KEGG orthologs, so not all of it need apply to this organism.

Reactions
- dTDP-glucose => dTDP-4-oxo-6-deoxy-D-glucose. dTDP-glucose <=> dTDP-4-oxo-6-deoxy-D-glucose + H2O (R06513, EC 4.2.1.46). Catalysed by dTDP-glucose 4,6-dehydratase: SRO_4544.
- D-Glucose 1-phosphate <=> D-Glucose 6-phosphate (R08639, EC 5.4.2.2). Catalysed by phosphoglucomutase: SRO_6814.
- D-Glucose 6-phosphate <=> 1D-myo-Inositol 3-phosphate (R07324, EC 5.5.1.4). Catalysed by myo-inositol-1-phosphate synthase: SRO_3695.
- 1D-myo-Inositol 3-phosphate => myo-Inositol. 1D-myo-Inositol 3-phosphate + H2O <=> myo-Inositol + Orthophosphate (R01187, EC 3.1.3.25). Catalysed by myo-inositol-1(or 4)-monophosphatase: SRO_0578, SRO_0707, SRO_1973.
- myo-Inositol => 2,4,6/3,5-Pentahydroxycyclohexanone. myo-Inositol + NAD+ <=> 2,4,6/3,5-Pentahydroxycyclohexanone + NADH + H+ (R01183, EC 1.1.1.18). Catalysed by myo-inositol 2-dehydrogenase / D-chiro-inositol 1-dehydrogenase: SRO_1111, SRO_1534, SRO_6669.
- D-Glucose => D-Glucose 6-phosphate. ATP + D-Glucose <=> ADP + D-Glucose 6-phosphate (R00299, EC 2.7.1.2). Catalysed by glucokinase: SRO_1529, SRO_4064, SRO_5334, SRO_6473.

Name of this pathway: Streptomycin biosynthesis - Streptomyces rochei
KEGG pathway srj00521
Class: Metabolism > Biosynthesis of other secondary metabolites

Streptomycin is an aminocyclitol-aminoglycoside antibiotic produced by Streptomyces griseus. Streptomycin consists of aminocyclitol (streptidine), 6-deoxyhexose (streptose), and N-methyl-L-glucosamine moieties, which are formed by independent biosynthetic pathways. All of the moieties are derived from D-glucose. The streptidine moiety is synthesized via myo-inositol, which is then oxidized at C-1 and transaminated to give scyllo-inosamine. After phosphorylation, the compound is transamidinated by arginine. The same procedure is repeated at the C-3 position. The streptose moiety is made from D-glucose via a dTDP-glucose pathway. The exact biosynthetic route for the N-methyl-L-glucosamine moiety is unknown, though the biosynthetic gene cluster have been proposed.
